Organism: uncultured Gellertiella, genome GCF_963457605.1 (Alphaproteobacteria); 2 of 3 orthologous groups of one pathway present.

- LipA, Lipoate synthase (COG0320; EC 2.8.1.8): R2K59_RS01815 (WP_316654199.1, 324 aa)
  [[Fe-S] cluster scaffold protein carrying a second [4Fe-4S](2+) cluster] + N(6)-octanoyl-L-lysyl-[protein] + 2 oxidized [2Fe-2S]-[ferredoxin] + 2 S-adenosyl-L-methionine + 4 H(+) = [[Fe-S] cluster scaffold protein] + N(6)-[(R)-dihydrolipoyl]-L-lysyl-[protein] + 4 Fe(3+) + 2 hydrogen sulfide + 2 5'-deoxyadenosine + 2 L-methionine + 2 reduced [2Fe-2S]-[ferredoxin]
- LipB, Lipoate-protein ligase B (COG0321; EC 2.3.1.181): R2K59_RS02050 (WP_316654255.1, 247 aa)
  octanoyl-[ACP] + L-lysyl-[protein] = N(6)-octanoyl-L-lysyl-[protein] + holo-[ACP] + H(+)
Not found in this genome: LplA (COG0095)

Pathway or system: Lipoate biosynthesis.
